Organism: Hymenobacter wooponensis. Proteins placed by automatic annotation (unreviewed entries).

Sub-pathway: lipid IV(A) from (3R)-3-hydroxytetradecanoyl-[acyl-carrier-protein] and UDP-N-acetyl-alpha-D-glucosamine
Step 2 of 6: UDP-3-O-acyl-N-acetylglucosamine deacetylase (EC 3.5.1.108); 3-hydroxyacyl-[acyl-carrier-protein] dehydratase (EC 4.2.1.59). Genes: lpxC (EU557_12105, A0A4Z0MN04)
  a UDP-3-O-[(3R)-3-hydroxyacyl]-N-acetyl-alpha-D-glucosamine + H2O = a UDP-3-O-[(3R)-3-hydroxyacyl]-alpha-D-glucosamine + acetate [RHEA:67816]
  a (3R)-hydroxyacyl-[ACP] = a (2E)-enoyl-[ACP] + H2O [RHEA:13097]
Step 6 of 6: tetraacyldisaccharide 4'-kinase (EC 2.7.1.130). Genes: lpxK (EU557_13790, A0A4Z0MIL4)
  a lipid A disaccharide + ATP = a lipid IVA + ADP + H(+) [RHEA:67840]

Pathway: lipid IV(A) biosynthesis (glycolipid biosynthesis) in Hymenobacter wooponensis.
